AGORA2 Leptotrichia shahii DSM 19757: Pentose phosphate pathway
Organism: Leptotrichia shahii DSM 19757
11 reactions and 12 genes.
Reactions are grouped by the subsystem they have in other AGORA2 strains.

- alpha-D-Ribose 1-phosphate ⇌ alpha-D-Ribose 5-phosphate in the cytoplasm. Phosphopentomutase (EC 5.4.2.-, 5.4.2.2, 5.4.2.7), encoded by B031_RS0100415.
- ATP + alpha-D-Ribose 5-phosphate ⇌ AMP + proton + 5-Phospho-alpha-D-ribose 1-diphosphate in the cytoplasm. Phosphoribosylpyrophosphate Synthetase (EC 2.7.6.1), encoded by B031_RS0104705.
- alpha-D-Ribose 5-phosphate ⇌ D-ribulose 5-phosphate(2-) in the cytoplasm. Ribose-5-Phosphate Isomerase (EC 5.3.1.6), encoded by B031_RS0100990 or B031_RS0101585.
- D-ribulose 5-phosphate(2-) ⇌ D-xylulose 5-phosphate(2-) in the cytoplasm. Ribulose 5-Phosphate 3-Epimerase (EC 5.1.3.1), encoded by B031_RS0104155.
- alpha-D-Ribose 5-phosphate + D-xylulose 5-phosphate(2-) ⇌ Glyceraldehyde 3-phosphate + Sedoheptulose 7-phosphate in the cytoplasm. Transketolase (EC 2.2.1.1), encoded by B031_RS0109175 or B031_RS0109170.
- 2-deoxy-D-ribose 5-phosphate(2-) ⇌ Acetaldehyde + Glyceraldehyde 3-phosphate in the cytoplasm. 2-Deoxy-D-ribose-5-phosphate acetaldehyde-lyase (EC 4.1.2.4), encoded by B031_RS0100375.
- Glyceraldehyde 3-phosphate + Sedoheptulose 7-phosphate ⇌ D-Erythrose 4-phosphate + D-Fructose 6-phosphate in the cytoplasm. Transaldolase (EC 2.2.1.2), encoded by B031_RS0105380.
- Sedoheptulose 1,7-bisphosphate ⇌ Dihydroxyacetone phosphate + D-Erythrose 4-phosphate in the cytoplasm. Sedoheptulose 1,7-bisphosphate D-glyceraldehyde-3-phosphate-lyase (EC 4.1.2.13), encoded by B031_RS0104340 or B031_RS0106325.
- D-Erythrose 4-phosphate + D-xylulose 5-phosphate(2-) ⇌ D-Fructose 6-phosphate + Glyceraldehyde 3-phosphate in the cytoplasm. Transketolase (EC 2.2.1.1), encoded by B031_RS0109175 or B031_RS0109170.
- ATP + Sedoheptulose 7-phosphate → ADP + proton + Sedoheptulose 1,7-bisphosphate in the cytoplasm. ATPSedoheptulose 7-phosphate 1-phosphotransferase (EC 2.7.1.11), encoded by B031_RS0100835.
- 2-Deoxy-D-ribose 1-phosphate ⇌ 2-deoxy-D-ribose 5-phosphate(2-) in the cytoplasm. 2-Deoxy-D-Ribose 1-Phosphate 1, 5-Phosphomutase Ec:5.4.2.7, encoded by B031_RS0100415.

Genes: B031_RS0100375, B031_RS0104340, B031_RS0106325, B031_RS0100835, B031_RS0100415, B031_RS0104705, B031_RS0104155, B031_RS0100990, B031_RS0101585, B031_RS0105380, B031_RS0109175, B031_RS0109170